Organism: Calamus simplicifolius
Source: MapMan bin assignment (PLAZA 5.0)

Genes assigned to this bin (1):
- CALSI_Maker00039055

MapMan bin: Phytohormone action > signalling peptides > NCRP (non-cysteine-rich-peptide) category > CLE-TDIF-peptide activity > TDIF-peptide receptor (PXY)
Identifier: 11.10.1.9.2
Parent bin: Phytohormone action > signalling peptides > NCRP (non-cysteine-rich-peptide) category > CLE-TDIF-peptide activity
